One subsystem of Path2Models BMID000000140800, a genome-scale metabolic model of Pseudovibrio sp. (strain FO-BEG1): 1 reaction and 1 gene.
The model assigns no subsystems; reactions are grouped by the KEGG pathway of their KEGG reaction, so a group may be only a fragment of its pathway. Arrows are two-way because the pipeline did not curate directions.

1. dTDPglucose 4,6-hydro-lyase, EC 4.2.1.46
   H2O + dTDP-4-dehydro-6-deoxy-alpha-D-glucose ⇌ dTDP-alpha-D-glucose  (intracellular)
   Genes: PSE_1984
   KEGG R06513

Subsystem: Polyketide sugar unit biosynthesis